MapMan bin: RNA processing > RNA modification > pseudouridylation > dual-specificity tRNA/rRNA pseudouridine synthase (RluA)
Species: Setaria italica
Database: MapMan bin assignment (PLAZA 5.0)
Identifier: 16.5.3.4
Parent bin: RNA processing > RNA modification > pseudouridylation

Genes assigned to this bin (7):
Seita.1G112600, Seita.4G282000, Seita.1G171200, Seita.9G442500, Seita.2G140100, Seita.6G212500, Seita.3G335800
